beta-Alanine metabolism - Nocardioides rotundus
KEGG pathway nro00410
Organism: Nocardioides rotundus (Prokaryotes > Bacteria > Actinomycetota > Nocardioides)
The steps and any description are KEGG's general ones. This genome's genes are matched to them by orthology.
Only part of this genome's gene assignments is listed here.
Class: Metabolism > Metabolism of other amino acids

Reactions:
Propanoyl-CoA <=> Propenoyl-CoA. Propanoyl-CoA + Oxygen <=> Propenoyl-CoA + Hydrogen peroxide (R12356, EC 1.3.3.6). Catalysed by acyl-CoA oxidase: K8W59_16765.
Propenoyl-CoA <=> 3-Hydroxypropionyl-CoA. 3-Hydroxypropionyl-CoA <=> Propenoyl-CoA + H2O (R03045, EC 4.2.1.17). Catalysed by enoyl-CoA hydratase: K8W59_10905; 3-hydroxyacyl-CoA dehydrogenase / enoyl-CoA hydratase / 3-hydroxybutyryl-CoA epimerase: K8W59_00735.
3-Oxopropanoate => Acetyl-CoA. 3-Oxopropanoate + CoA + NAD+ <=> Acetyl-CoA + CO2 + NADH + H+ (R00705, EC 1.2.1.18, 1.2.1.27). Catalysed by malonate-semialdehyde dehydrogenase (acetylating) / methylmalonate-semialdehyde dehydrogenase: K8W59_14345.
3-Oxopropanoate => Acetyl-CoA. 3-Oxopropanoate + CoA + NADP+ <=> Acetyl-CoA + CO2 + NADPH + H+ (R00706, EC 1.2.1.18). Catalysed by malonate-semialdehyde dehydrogenase (acetylating) / methylmalonate-semialdehyde dehydrogenase: K8W59_14345.
beta-Alanine <=> 3-Oxopropanoate. beta-Alanine + 2-Oxoglutarate <=> 3-Oxopropanoate + L-Glutamate (R00908, EC 2.6.1.19). Catalysed by 4-aminobutyrate aminotransferase: K8W59_04910.
beta-Alanine => Pantothenate. ATP + (R)-Pantoate + beta-Alanine <=> AMP + Diphosphate + Pantothenate (R02473, EC 6.3.2.1). Catalysed by pantoate--beta-alanine ligase: panC (K8W59_16645).
L-Aspartate => beta-Alanine. L-Aspartate <=> beta-Alanine + CO2 (R00489, EC 4.1.1.11, 4.1.1.15). Catalysed by aspartate 1-decarboxylase: K8W59_16640; glutamate decarboxylase: K8W59_03800.
3-Ureidopropionate <=> beta-Alanine. 3-Ureidopropionate + H2O <=> beta-Alanine + CO2 + Ammonia (R00905, EC 3.5.1.6). Catalysed by beta-ureidopropionase / N-carbamoyl-L-amino-acid hydrolase: K8W59_01620.
